Target: Hspbap1
Organism: Mus musculus (translated from human by orthology)
Identifier: Q8BK58
Protein name: HSPB1-associated protein 1

Regulation collected from pathway and interaction resources:
- Ar (Androgen receptor) regulates transcription of Hspbap1 [HTRIdb; PMID 20610535]
- E2f4 (Transcription factor E2F4) regulates transcription of Hspbap1 [HTRIdb; PMID 17531812]
- Foxp3 (Forkhead box protein P3) regulates transcription of Hspbap1 [HTRIdb; PMID 20554955]
- Binding partners, no direction known: Arhgef5 [HuRI, IntAct; PMID 25416956, 32296183]; Ptn [HPRD, SPIKE; PMID 16169070, 16713569]